A KEGG organism pathway
Organism: Aeromonas sp. 2692-1 (Prokaryotes > Bacteria > other Gammaproteobacteria > Aeromonas)
Genes are placed on KEGG's reference pathway by orthology. The organism may not use every step.

## Reactions
- L-Glutamate => gamma-L-Glutamyl-L-cysteine. ATP + L-Glutamate + L-Cysteine <=> ADP + Orthophosphate + gamma-L-Glutamyl-L-cysteine (R00894, EC 6.3.2.2). Catalysed by glutamate---cysteine ligase: E5E97_08135.
- NADPH + Glutathione disulfide => NADP+ + Glutathione. 2 Glutathione + NADP+ <=> Glutathione disulfide + NADPH + H+ (R00115, EC 1.8.1.7). Catalysed by glutathione reductase (NADPH): gorA (E5E97_04235).
- Glutathione => Glutathione disulfide. Hydrogen peroxide + 2 Glutathione <=> Glutathione disulfide + 2 H2O (R00274, EC 1.11.1.9). Catalysed by glutathione peroxidase: E5E97_07510, E5E97_15415.
- Glutathione => Cys-Gly + L-Glutamate. Glutathione + H2O <=> Cys-Gly + L-Glutamate (R00494, EC 3.4.19.13). Catalysed by gamma-glutamyltranspeptidase / glutathione hydrolase: ggt (E5E97_20855).
- Cys-Gly => Glycine + L-Cysteine. Cys-Gly + H2O <=> L-Cysteine + Glycine (R00899, EC 3.4.11.1, 3.4.11.2, 3.4.11.23, 3.4.13.-). Catalysed by leucyl aminopeptidase: pepA (E5E97_01235), E5E97_15515; aminopeptidase N: pepN (E5E97_16005); dipeptidase D: E5E97_23090; PepB aminopeptidase: pepB (E5E97_13985), pepB (E5E97_13990).
- Glutathione + L-Amino acid => (5-L-Glutamyl)-L-amino acid + Cys-Gly. Glutathione + L-Amino acid <=> Cys-Gly + (5-L-Glutamyl)-L-amino acid (R01262, EC 2.3.2.2). Catalysed by gamma-glutamyltranspeptidase / glutathione hydrolase: ggt.
- RX + Glutathione => R-S-Glutathione. RX + Glutathione <=> Halide + R-S-Glutathione (R03522, EC 2.5.1.18). Catalysed by glutathione S-transferase: E5E97_10705, E5E97_11980, E5E97_15915, E5E97_16485, E5E97_16505, E5E97_18610.
- R-S-Glutathione => R-S-Cysteinylglycine + L-Glutamate. R-S-Glutathione + H2O <=> R-S-Cysteinylglycine + L-Glutamate (R03916, EC 2.3.2.2). Catalysed by gamma-glutamyltranspeptidase / glutathione hydrolase: ggt.
- R-S-Cysteinylglycine => S-Substituted L-cysteine + Glycine. R-S-Cysteinylglycine + H2O <=> S-Substituted L-cysteine + Glycine (R04951, EC 3.4.11.1, 3.4.11.2, 3.4.11.23, 3.4.13.-). Catalysed by leucyl aminopeptidase: pepA, E5E97_15515; aminopeptidase N: pepN; dipeptidase D: E5E97_23090; PepB aminopeptidase: pepB.
- Glutathione => Glutathione disulfide. 2 Glutathione + ROOH <=> Glutathione disulfide + H2O + ROH (R12578, EC 1.11.1.27). Catalysed by glutaredoxin/glutathione-dependent peroxiredoxin: E5E97_10960.
- NADP+ => NADPH. Isocitrate + NADP+ <=> 2-Oxoglutarate + CO2 + NADPH + H+ (R00267, EC 1.1.1.42). Catalysed by isocitrate dehydrogenase: E5E97_12125.
- L-Ornithine => Putrescine. L-Ornithine <=> Putrescine + CO2 (R00670, EC 4.1.1.17). Catalysed by ornithine decarboxylase: E5E97_10970.
- Putrescine => Spermidine. S-Adenosylmethioninamine + Putrescine <=> 5'-Methylthioadenosine + Spermidine (R01920, EC 2.5.1.16). Catalysed by spermidine synthase: E5E97_05630.
- Cadaverine => Aminopropylcadaverine. S-Adenosylmethioninamine + Cadaverine <=> 5'-Methylthioadenosine + Aminopropylcadaverine (R08359, EC 2.5.1.16). Catalysed by spermidine synthase: E5E97_05630.

Name of this pathway: Glutathione metabolism - Aeromonas sp. 2692-1
KEGG pathway aej00480
Class: Metabolism > Metabolism of other amino acids
